Base excision repair - Loa loa (eye worm)
KEGG pathway loa03410
Organism: Loa loa (eye worm) (Eukaryotes > Animals > other Ecdysozoa > Nematodes)
Derived from the reference map by orthology, which does not show that the pathway is active here.
Class: Genetic Information Processing > Replication and repair

Base excision repair (BER) is the predominant DNA damage repair pathway for the processing of small base lesions, derived from oxidation and alkylation damages. BER is normally defined as DNA repair initiated by lesion-specific DNA glycosylases and completed by either of the two sub-pathways: short-patch BER where only one nucleotide is replaced and long-patch BER where 2-13 nucleotides are replaced. Each sub-pathway of BER relies on the formation of protein complexes that assemble at the site of the DNA lesion and facilitate repair in a coordinated fashion. This process of complex formation appears to provide an increase in specificity and efficiency to the BER pathway, thereby facilitating the maintenance of genome integrity by preventing the accumulation of highly toxic repair intermediates.

Genes:
LOAG_16817: hypothetical protein [K03660; EC 3.2.2.-, 4.2.99.18]
LOAG_01467: uracil-DNA glycosylase [K03648; EC 3.2.2.27]
LOAG_01360: exodeoxyribonuclease III [K10771; EC 3.1.11.2]
LOAG_10727: hypothetical protein [K10771; EC 3.1.11.2]
LOAG_09075: hypothetical protein [K08073; EC 3.1.3.32, 2.7.1.78]
LOAG_17059: TDP1 protein [K10862; EC 3.1.4.-]
LOAG_17111: WGR domain-containing protein [K24070; EC 2.4.2.30]
LOAG_07925: hypothetical protein [K10798, K28005; EC 2.4.2.-, 2.4.2.30]
LOAG_02521: Poly(ADP-ribose) glycohydrolase [K07759; EC 3.2.1.143]
LOAG_06211: hypothetical protein [K02332; EC 2.7.7.7]
LOAG_18491: DNA ligase [K10776; EC 6.5.1.1]
LOAG_07617: DNA-directed DNA polymerase III [K02327; EC 2.7.7.7]
LOAG_16701: hypothetical protein [K02328]
LOAG_16711: DNA polymerase [K02324; EC 2.7.7.7]
LOAG_18179: DNA polymerase epsilon subunit 2 [K02325; EC 2.7.7.7]
LOAG_09571: DNA polymerase epsilon p17 subunit [K02326; EC 2.7.7.7]
LOAG_10202: proliferating cell nuclear antigen [K04802]
LOAG_04342: ATPase [K10754]
